MapMan bin: Phytohormone action > auxin > biosynthesis > indole-3-acetamide (IAM) pathway > indole-3-acetamide hydrolase
Species: Eragrostis curvula
Database: MapMan bin assignment (PLAZA 5.0)
Identifier: 11.2.1.2.1
Parent bin: Phytohormone action > auxin > biosynthesis > indole-3-acetamide (IAM) pathway

Genes assigned to this bin (2):
- EJB05_32067
- EJB05_50094
